Pathway: Caffeine metabolism - Pseudochaenichthys georgianus (South Georgia icefish)
KEGG pathway pgeo00232
Organism: Pseudochaenichthys georgianus (South Georgia icefish) (Eukaryotes > Animals > Fishes > other Teleostei)
Genes are placed on KEGG's reference pathway by orthology. The organism may not use every step.
Class: Metabolism > Biosynthesis of other secondary metabolites

Reactions:
  1,3,7-Trimethyluric acid => 3,6,8-Trimethylallantoin. 1,3,7-Trimethyluric acid + Oxygen + 2 H2O <=> 3,6,8-Trimethylallantoin + CO2 + Hydrogen peroxide (R07981, EC 1.7.3.3). Catalysed by urate oxidase: uox (117445961).
  1,7-Dimethylxanthine <=> 5-Acetylamino-6-formylamino-3-methyluracil (R07940, EC 2.3.1.5). Catalysed by arylamine N-acetyltransferase: 117441194.
